Organism: Ustilago hordei. Proteins placed by automatic annotation (unreviewed entries).

Sub-pathway: L-homocysteine from S-adenosyl-L-homocysteine
Step 1 of 1: adenosylhomocysteinase (EC 3.13.2.1). Genes: UHOR_05695 (I2FZ01)
  S-adenosyl-L-homocysteine + H2O = L-homocysteine + adenosine [RHEA:21708]

Pathway: L-homocysteine biosynthesis (amino-acid biosynthesis) in Ustilago hordei.
